Disease: familial adenomatous polyposis 4
Species: Mus musculus
Database: Rat Genome Database disease ontology annotations
Description: A familial adenomatous polyposis characterized by the development of multiple colonic adenomas in adulthood, often with progression to colorectal cancer and that has material basis in compound heterozygous mutation in the MSH3 gene on chromosome 5q11.
Identifier: DOID:0080412
Synonyms: FAP4; MSH3-RELATED ATTENUATED FAMILIAL ADENOMATOUS POLYPOSIS
Parent terms: is a familial adenomatous polyposis; is a autosomal recessive disease
Evidence codes: ISO sequence orthology

Genes annotated directly (1):
- Msh3 (mutS homolog 3): ISO from OMIM; ISO from ClinVar PMID:11470537
